Methionine biosynthesis in Capsulimonas corticalis AX-7

Genome GCF_003574315.2 (Other_Bacteria); 5 of 10 orthologous groups present.

- ThrA, Homoserine dehydrogenase (COG0460; EC 1.1.1.3): D5261_RS29830 (WP_119322816.1, 429 aa)
  (1) L-homoserine + NAD(+) = L-aspartate 4-semialdehyde + NADH + H(+). (2) L-homoserine + NADP(+) = L-aspartate 4-semialdehyde + NADPH + H(+)
- MetE, Methionine synthase II (cobalamin-independent) (COG0620; EC 2.1.1.14): D5261_RS14085 (WP_119320682.1, 772 aa)
  5-methyltetrahydropteroyltri-L-glutamate + L-homocysteine = tetrahydropteroyltri-L-glutamate + L-methionine
- MetH1, Methionine synthase I (cobalamin-dependent), methyltransferase domain (COG0646; EC 2.1.1.13): D5261_RS17255 (WP_119322360.1, 1227 aa)
  (6S)-5-methyl-5,6,7,8-tetrahydrofolate + L-homocysteine = (6S)-5,6,7,8-tetrahydrofolate + L-methionine
- MetH2, Methionine synthase I, cobalamin-binding domain (COG1410; EC 2.1.1.13): D5261_RS17255 (WP_119322360.1, 1227 aa), D5261_RS24310 (WP_119319541.1, 244 aa)
  (6S)-5-methyl-5,6,7,8-tetrahydrofolate + L-homocysteine = (6S)-5,6,7,8-tetrahydrofolate + L-methionine
- MetK, S-adenosylmethionine synthetase (COG0192; EC 2.5.1.6): D5261_RS03650 (WP_119323414.1, 383 aa)
  L-methionine + ATP + H2O = S-adenosyl-L-methionine + phosphate + diphosphate
Not found in this genome: MetA (COG1897), MetC (COG0626), MET2 (COG2021), MET17 (COG2873), MetK2 (COG1812)
